Organism: Microbacterium thalassium. Proteins placed by automatic annotation (unreviewed entries).

Member: purine-nucleoside phosphorylase (EC 2.4.2.1). Genes: HD594_001587 (A0A7X0FPM4)
  a purine 2'-deoxy-D-ribonucleoside + phosphate = a purine nucleobase + 2-deoxy-alpha-D-ribose 1-phosphate [RHEA:36431]

Pathway: purine nucleoside salvage (purine metabolism) in Microbacterium thalassium.
